A KEGG organism pathway
Organism: Strigops habroptila (Kakapo) (Eukaryotes > Animals > Birds > Psittaciformes)
Genes are placed on KEGG's reference pathway by orthology. The organism may not use every step.

Interactions and regulation (reference wiring, genes placed by orthology):
* SLC8A3/SLC8A1 is linked to Sodium cation and Calcium cation (relation type not given).
* Calcium cation is linked to PLCD4/PLCD1/PLCD3 and MCU (relation type not given).
* PLCD4/PLCD1/PLCD3 is linked to ITPR1/ITPR2/ITPR3 via D-myo-Inositol 1,4,5-trisphosphate.
* PLCD4/PLCD1/PLCD3 is linked to PRKCA/PRKCB/PRKCG via Diacylglycerol.
* ITPR1/ITPR2/ITPR3 is linked to Calcium cation (relation type not given).
* PRKCA/PRKCB/PRKCG is linked to Calcium cation (relation type not given).
* CHRM5 group (CHRM5, ADRB1, ADRB2, ADRB3, DRD1, HRH2, HTR4, HTR5A, HTR6, HTR7, ADORA2A, ADORA2B, DRD5, 115610670 [HRH2], 115608509 [HTR5], 115610433 [HTR7], 115608943 [DRD5], 115618469 [DRD5]) activates GNAS/GNAL.
* GNAS/GNAL activates ADCY1 group (ADCY1, ADCY2, ADCY3, ADCY7, ADCY8, ADCY9).
* ADCY1 group is linked to PRKACB/115603010 [PKA] via 3',5'-Cyclic AMP.
* PRKACB/115603010 [PKA] inhibits PLN by phosphorylation.
* PLN inhibits ATP2A3/ATP2A2.
* ATP2A3/ATP2A2 is linked to Calcium cation (relation type not given).
* ATP2B4/ATP2B1/ATP2B2 is linked to Calcium cation (relation type not given).
* STIM1/STIM2 activates ORAI1/ORAI2.
* ORAI1/ORAI2 is linked to Calcium cation (relation type not given).
* SLN inhibits ATP2A3/ATP2A2.
* The complex of VDAC1/VDAC2/VDAC3 + PPIF + SLC25A6/SLC25A4/SLC25A5 is linked to Calcium cation (relation type not given).
* TNNC1/TNNC2 is linked to Calcium cation (relation type not given).
* CACNA1C/CACNA1D/CACNA1S is linked to Calcium cation (relation type not given).
* CACNA1C/CACNA1D/CACNA1S activates RYR2/RYR3.
* RYR2/RYR3 is linked to Calcium cation (relation type not given).
* CACNA1A/CACNA1B/CACNA1E is linked to Calcium cation (relation type not given).
* CACNA1G/CACNA1H/CACNA1I is linked to Calcium cation (relation type not given).
* CHRNA7 group (CHRNA7, GRIN1, GRIN2A, GRIN2B, GRIN2C, GRIN3A, GRIN3B, P2RX1, P2RX3, P2RX4, P2RX5, P2RX6, 115601205 [CHRNA7], 115602916 [GRIN2D]) is linked to Calcium cation (relation type not given).
* PHKG1 group (PHKG1, PHKB, PHKA2, PHKA1) binds CALM1 group (CALM1, CALML4, CALM2, 115605423 [CALM]).
* CALM1 group activates MYLK3 group (MYLK3, MYLK4, MYLK, MYLK2, 115617760 [MYLK], 115619000 [MYLK]), PDE1B/PDE1A/PDE1C and ADCY1/ADCY3/ADCY8.
* CALM1 group is linked to Calcium cation (relation type not given).
* CALM1 group binds NOS1/NOS2/NOS3.
* PPP3CB group (PPP3CB, PPP3CA, PPP3CC, PPP3R1) binds CALM1 group.
* PPP3CB group activates NFATC1 group (NFATC1, NFATC2, NFATC3, 115618937 [NFATC3]) and TFEB by dephosphorylation.
* CAMK1G group (CAMK1G, CAMK1D, CAMK2D, CAMK2G, CAMK2A, CAMK2B, CAMK4, 115618033 [CAMK4]) binds CALM1 group.
* EGF group (EGF, TGFA, PDGFA, PDGFB, PDGFD, PDGFC, FGF1, FGF2, FGF10, FGF9, FGF5, FGF6, FGF3, FGF4, FGF20, FGF16, FGF7, FGF18, FGF22, FGF17, FGF19, FGF23, VEGFA, VEGFD, VEGFC, NGF, HGF, MST1, GDNF) activates EGFR group (EGFR, ERBB2, ERBB3, ERBB4, PDGFRA, PDGFRB, FGFR1, FGFR2, FGFR3, FGFR4, FLT1, FLT4, KDR, NTRK1, NTRK3, MET, MST1R, RET, 115612592 [FLT1], 115619908 [NTRK2]).
* EGFR group activates PLCG1/PLCG2/115613957 [PLCG1].
* PLCG1/PLCG2/115613957 [PLCG1] is linked to ITPR1/ITPR2/ITPR3 via D-myo-Inositol 1,4,5-trisphosphate.
* PLCG1/PLCG2/115613957 [PLCG1] is linked to PRKCA/PRKCB/PRKCG via Diacylglycerol.
* F2R group (F2R, BDKRB2, CHRM2, ADRA1A, ADRA1B, ADRA1D, HRH1, HTR2A, HTR2B, HTR2C, AGTR1, GRPR, CCKAR, CXCR4, EDNRA, EDNRB, NTSR1, TACR1, TACR2, TACR3, AVPR1A, AVPR1B, OXTR, PTGER3, PTGFR, TBXA2R, PTAFR, TRHR, CYSLTR1, CYSLTR2, GRM1, GRM5, 115612709 [EDNRB], 115613652 [LHCGR], 115615343 [TRHR]) activates 115619152 [GNAQ] group (115619152 [GNAQ], 115619403 [GNAQ], 115618049 [GNA11], 115601034 [GNA14]).
* 115619152 [GNAQ] group activates PLCB2/PLCB4/PLCB1.
* PLCB2/PLCB4/PLCB1 is linked to ITPR1/ITPR2/ITPR3 via D-myo-Inositol 1,4,5-trisphosphate.
* PLCB2/PLCB4/PLCB1 is linked to PRKCA/PRKCB/PRKCG via Diacylglycerol.
* PLCE1 is linked to ITPR1/ITPR2/ITPR3 via D-myo-Inositol 1,4,5-trisphosphate.
* PLCE1 is linked to PRKCA/PRKCB/PRKCG via Diacylglycerol.
* PLCE1 is linked to 3',5'-Cyclic AMP (relation type not given).
* PLCZ1 is linked to ITPR1/ITPR2/ITPR3 via D-myo-Inositol 1,4,5-trisphosphate.
* PLCZ1 is linked to PRKCA/PRKCB/PRKCG via Diacylglycerol.
* CASQ2 binds the complex of TRDN + 115607733 [ASPH] + RYR2/RYR3.
* PTK2B is linked to Calcium cation (relation type not given).
* CD38 is linked to RYR2/RYR3 via Cyclic ADP-ribose.
* CD38 is linked to ATP and NADH (relation type not given).
* CD38 is linked to TPCN1/TPCN2 via Nicotinic acid adenine dinucleotide phosphate.
* TPCN1/TPCN2 is linked to Calcium cation (relation type not given).
* SPHK1 is linked to Sphingosine 1-phosphate (relation type not given).
* 1-Phosphatidyl-1D-myo-inositol 3,5-bisphosphate is linked to TPCN1/TPCN2 and MCOLN1/MCOLN2/MCOLN3 (relation type not given).
* MCOLN1/MCOLN2/MCOLN3 is linked to Calcium cation (relation type not given).
* ITPKA/ITPKB is linked to Calcium cation (relation type not given).

Genes:
* 115607733: aspartate beta-hydroxylase [K00476; EC 1.14.11.16]
* PHKG1 (115602059): phosphorylase b kinase gamma catalytic chain, skeletal muscle\/heart isoform [K00871; EC 2.7.11.19]
* MYLK3 (115601275): myosin light chain kinase 3 isoform X1 [K00907; EC 2.7.11.18]
* MYLK4 (115604769): myosin light chain kinase family member 4 [K00907; EC 2.7.11.18]
* MYLK (115608319): myosin light chain kinase, smooth muscle isoform X1 [K00907; EC 2.7.11.18]
* MYLK2 (115615392): myosin light chain kinase 2, skeletal/cardiac muscle [K00907; EC 2.7.11.18]
* 115617760: myosin light chain kinase, smooth muscle-like isoform X1 [K00907; EC 2.7.11.18]
* 115619000: LOW QUALITY PROTEIN: myosin light chain kinase 3-like [K00907; EC 2.7.11.18]
* ITPKA (115606222): 1D-myo-inositol-triphosphate 3-kinase [K00911; EC 2.7.1.127]
* ITPKB (115613784): 1D-myo-inositol-triphosphate 3-kinase [K00911; EC 2.7.1.127]
* 115613957: 1-phosphatidylinositol 4,5-bisphosphate phosphodiesterase gamma-1-like [K01116; EC 3.1.4.11]
* PLCG1 (115615084): 1-phosphatidylinositol 4,5-bisphosphate phosphodiesterase gamma-1 isoform X1 [K01116; EC 3.1.4.11]
* CD38 (115610663): ADP-ribosyl cyclase 1 [K01242; EC 3.2.2.6, 2.4.99.20]
* 115605423: calmodulin, striated muscle [K02183]
* CALM1 (115607428): calmodulin-1 [K02183]
* CALML4 (115612722): calmodulin-like protein 4 isoform X1 [K02183]
* CALM2 (115613433): LOW QUALITY PROTEIN: calmodulin-2 [K02183]
* NGF (115602293): nerve growth factor, beta [K02582]
* PRKCA (115616723): protein kinase C alpha type [K02677; EC 2.7.11.13]
* NTRK1 (115602793): high affinity nerve growth factor receptor [K03176; EC 2.7.10.1]
* F2R (115619723): proteinase-activated receptor 1 isoform X1 [K03914]
* BDKRB2 (115607532): B2 bradykinin receptor [K03916]
* CHRM2 (115605392): muscarinic acetylcholine receptor M2 [K04130]
* CHRM5 (115606166): muscarinic acetylcholine receptor M5 [K04133]
* ADRA1A (115618529): alpha-1A adrenergic receptor [K04135]
* ADRA1B (115615974): alpha-1B adrenergic receptor [K04136]
* ADRA1D (115610744): alpha-1D adrenergic receptor [K04137]
* ADRB1 (115607979): beta-1 adrenergic receptor [K04141]
* ADRB2 (115616013): beta-2 adrenergic receptor [K04142]
* ADRB3 (115618574): beta-3 adrenergic receptor [K04143]
* DRD1 (115616083): D(1A) dopamine receptor [K04144]
* HRH1 (115614326): histamine H1 receptor [K04149]
* 115610670: octopamine receptor-like [K04150]
* HRH2 (115615565): histamine H2 receptor [K04150]
* HTR2A (115604368): 5-hydroxytryptamine receptor 2A [K04157]
* HTR2B (115611110): 5-hydroxytryptamine receptor 2B isoform X1 [K04157]
* HTR2C (115613236): 5-hydroxytryptamine receptor 2C isoform X1 [K04157]
* HTR4 (115615617): 5-hydroxytryptamine receptor 4 isoform X1 [K04160]
* 115608509: 5-hydroxytryptamine receptor 5A-like isoform X1 [K04161]
* HTR5A (115609962): 5-hydroxytryptamine receptor 5A [K04161]
* HTR6 (115617292): 5-hydroxytryptamine receptor 6 [K04162]
* HTR7 (115608587): 5-hydroxytryptamine receptor 7 [K04163]
* 115610433: 5-hydroxytryptamine receptor 7-like [K04163]
* AGTR1 (115611592): type-1 angiotensin II receptor [K04166]
* GRPR (115604417): gastrin-releasing peptide receptor [K04169]
* CXCR4 (115608648): C-X-C chemokine receptor type 4 [K04189]
* CCKAR (115610429): cholecystokinin receptor type A [K04194]
* EDNRA (115610728): endothelin-1 receptor [K04197]
* EDNRB (115604186): endothelin receptor type B [K04198]
* 115612709: endothelin receptor type B-like isoform X1 [K04198]
* NTSR1 (115615054): neurotensin receptor type 1 [K04211]
* TACR1 (115618466): substance-P receptor [K04222]
* TACR2 (115608336): substance-K receptor [K04223]
* TACR3 (115610450): neuromedin-K receptor [K04224]
* AVPR1A (115605719): vasopressin V1a receptor [K04226]
* AVPR1B (115602366): vasopressin V1b receptor [K04227]
* OXTR (115614555): oxytocin receptor [K04229]
* 115613652: lutropin-choriogonadotropic hormone receptor [K04248]
* PTGER3 (115611486): prostaglandin E2 receptor EP3 subtype [K04260]
* PTGFR (115612041): prostaglandin F2-alpha receptor isoform X1 [K04262]
* TBXA2R (115618207): thromboxane A2 receptor isoform X1 [K04264]
* ADORA2A (115614566): adenosine receptor A2a [K04266]
* ADORA2B (115601990): adenosine receptor A2b [K04267]
* PTAFR (115615524): platelet-activating factor receptor [K04279]
* 115615343: thyrotropin-releasing hormone receptor-like [K04282]
* TRHR (115617321): thyrotropin-releasing hormone receptor [K04282]
* CYSLTR1 (115613183): cysteinyl leukotriene receptor 1 [K04322]
* CYSLTR2 (115603947): cysteinyl leukotriene receptor 2 [K04323]
* CACNA1A (115603568): voltage-dependent calcium channel P/Q type alpha-1A [K04344]
* 115603010: cAMP-dependent protein kinase catalytic subunit alpha-like isoform X1 [K04345; EC 2.7.11.11]
* PRKACB (115612311): cAMP-dependent protein kinase catalytic subunit beta isoform X1 [K04345; EC 2.7.11.11]
* PPP3CB (115608817): serine/threonine-protein phosphatase 2B catalytic subunit [K04348; EC 3.1.3.16]
* PPP3CA (115610288): serine/threonine-protein phosphatase 2B catalytic subunit [K04348; EC 3.1.3.16]
* PPP3CC (115618548): serine/threonine-protein phosphatase 2B catalytic subunit [K04348; EC 3.1.3.16]
* EGF (115610465): pro-epidermal growth factor isoform X1 [K04357]
* FGF10 (115600899): fibroblast growth factor [K04358]
* FGF9 (115604592): fibroblast growth factor [K04358]
* FGF5 (115605336): fibroblast growth factor [K04358]
* FGF6 (115605619): fibroblast growth factor [K04358]
* FGF3 (115606798): fibroblast growth factor [K04358]
* FGF4 (115607192): fibroblast growth factor [K04358]
* FGF20 (115610627): fibroblast growth factor [K04358]
* FGF16 (115612666): fibroblast growth factor [K04358]
* FGF7 (115613106): fibroblast growth factor [K04358]
* FGF18 (115615961): fibroblast growth factor [K04358]
* FGF22 (115618064): fibroblast growth factor [K04358]
* FGF17 (115618480): fibroblast growth factor [K04358]
* PDGFA (115606513): platelet-derived growth factor subunit A [K04359]
* 115619908: BDNF\/NT-3 growth factors receptor isoform X1 [K04360; EC 2.7.10.1]
* EGFR (115604109): epidermal growth factor receptor [K04361; EC 2.7.10.1]
* FGFR1 (115618404): fibroblast growth factor receptor 1 isoform X1 [K04362; EC 2.7.10.1]
* PDGFRA (115611017): platelet-derived growth factor receptor alpha [K04363; EC 2.7.10.1]
* NFATC1 (115616209): nuclear factor of activated T-cells, cytoplasmic 1 isoform X1 [K04446]
* CAMK2D (115605492): calcium/calmodulin-dependent protein kinase type II subunit delta isoform X1 [K04515; EC 2.7.11.17]
* CAMK2G (115609132): calcium/calmodulin-dependent protein kinase type II subunit gamma isoform X1 [K04515; EC 2.7.11.17]
* CAMK2A (115615443): calcium/calmodulin-dependent protein kinase type II subunit alpha isoform X1 [K04515; EC 2.7.11.17]
* CAMK2B (115618510): calcium/calmodulin-dependent protein kinase type II subunit beta isoform X1 [K04515; EC 2.7.11.17]
* GRM1 (115613817): metabotropic glutamate receptor 1 isoform X1 [K04603]
* GRM5 (115603930): metabotropic glutamate receptor 5 isoform X1 [K04604]
* GNAS (115615081): guanine nucleotide-binding protein G(s) subunit alpha [K04632]
* GNAL (115610350): guanine nucleotide-binding protein G(olf) subunit alpha [K04633]
* 115619152: LOW QUALITY PROTEIN: guanine nucleotide-binding protein G(q) subunit alpha-like [K04634]
* 115619403: guanine nucleotide-binding protein G(q) subunit alpha isoform X1 [K04634]
* 115618049: guanine nucleotide-binding protein subunit alpha-11 [K04635]
* 115601034: guanine nucleotide-binding protein subunit alpha-14 [K04636]
* SPHK1 (115616457): sphingosine kinase [K04718; EC 2.7.1.91]
* 115601205: neuronal acetylcholine receptor subunit alpha-7-like isoform X1 [K04809]
* CHRNA7 (115612863): CHRNA7-FAM7A fusion protein isoform X1 [K04809]
* CACNA1B (115617074): voltage-dependent calcium channel N type alpha-1B [K04849]
* CACNA1C (115605742): voltage-dependent L-type calcium channel subunit alpha-1C isoform X1 [K04850]
* CACNA1D (115614870): voltage-dependent L-type calcium channel subunit alpha-1D isoform X1 [K04851]
* CACNA1E (115611865): voltage-dependent calcium channel R type alpha-1E [K04852]
* CACNA1G (115616817): voltage-dependent calcium channel T type alpha-1G [K04854]
* CACNA1H (115606681): voltage-dependent calcium channel T type alpha-1H [K04855]
* CACNA1I (115605441): voltage-dependent calcium channel T type alpha-1I [K04856]
* CACNA1S (115602452): voltage-dependent L-type calcium channel subunit alpha-1S [K04857]
* ITPR1 (115614357): inositol 1,4,5-trisphosphate receptor type 1 isoform X1 [K04958]
* ITPR2 (115604669): inositol 1,4,5-trisphosphate receptor type 2 isoform X1 [K04959]
* ITPR3 (115602289): inositol 1,4,5-trisphosphate receptor type 3 [K04960]
* RYR2 (115613730): ryanodine receptor 2 [K04962]
* RYR3 (115606164): ryanodine receptor 3 [K04963]
* MCOLN1 (115603554): mucolipin 1 [K04992]
* MCOLN2 (115611826): mucolipin 2 [K04993]
* MCOLN3 (115611519): mucolipin 3 [K04994]
* ERBB2 (115617626): receptor tyrosine-protein kinase erbB-2 isoform X1 [K05083; EC 2.7.10.1]
* ERBB3 (115618697): receptor tyrosine-protein kinase erbB-3 [K05084; EC 2.7.10.1]
* ERBB4 (115608446): receptor tyrosine-protein kinase erbB-4 [K05085; EC 2.7.10.1]
* PDGFRB (115615917): platelet-derived growth factor receptor beta [K05089; EC 2.7.10.1]
* FGFR2 (115608494): fibroblast growth factor receptor 2 isoform X1 [K05093; EC 2.7.10.1]
* FGFR3 (115610522): fibroblast growth factor receptor 3 isoform X1 [K05094; EC 2.7.10.1]
* FGFR4 (115615585): fibroblast growth factor receptor 4 isoform X1 [K05095; EC 2.7.10.1]
* FLT1 (115604562): vascular endothelial growth factor receptor 1 isoform X1 [K05096; EC 2.7.10.1]
* 115612592: vascular endothelial growth factor receptor kdr-like isoform X1 [K05096; EC 2.7.10.1]
* FLT4 (115616173): vascular endothelial growth factor receptor 3 isoform X1 [K05097; EC 2.7.10.1]
* KDR (115610949): vascular endothelial growth factor receptor 2 isoform X1 [K05098; EC 2.7.10.1]
* MET (115604873): hepatocyte growth factor receptor isoform X1 [K05099; EC 2.7.10.1]
* MST1R (115614864): macrophage-stimulating protein receptor isoform X1 [K05100; EC 2.7.10.1]
* NTRK3 (115612869): NT-3 growth factor receptor isoform X1 [K05101; EC 2.7.10.1]
* RET (115607825): proto-oncogene tyrosine-protein kinase receptor Ret isoform X1 [K05126; EC 2.7.10.1]
* GRIN1 (115616955): glutamate receptor ionotropic, NMDA 1 isoform X1 [K05208]
* GRIN2A (115607226): glutamate receptor ionotropic, NMDA 2A isoform X1 [K05209]
* GRIN2B (115605203): glutamate receptor ionotropic, NMDA 2B [K05210]
* GRIN2C (115616650): glutamate receptor ionotropic, NMDA 2C [K05211]
* 115602916: glutamate receptor ionotropic, NMDA 2D-like [K05212]
* GRIN3A (115600958): glutamate receptor ionotropic, NMDA 3A [K05213]
* GRIN3B (115618021): glutamate receptor ionotropic, NMDA 3B [K05214]
* P2RX1 (115602082): P2X purinoceptor 1 [K05215]
* P2RX3 (115607113): P2X purinoceptor 3 [K05217]
* P2RX4 (115614312): P2X purinoceptor 4 [K05218]
* P2RX5 (115602071): P2X purinoceptor 5 isoform X1 [K05219]
* P2RX6 (115614671): P2X purinoceptor 6 isoform X1 [K05221]
* VEGFA (115613422): vascular endothelial growth factor A [K05448]
* VEGFD (115604354): vascular endothelial growth factor C/D [K05449]
* VEGFC (115610767): vascular endothelial growth factor C/D [K05449]
* PDGFD (115604363): platelet derived growth factor C/D [K05450]
* PDGFC (115610402): platelet derived growth factor C/D [K05450]
* GDNF (115619727): glial cell derived neurotrophic factor [K05452]
* HGF (115605685): hepatocyte growth factor [K05460]
* 115608943: D(1) dopamine receptor-like [K05840]
* DRD5 (115610443): D(1B) dopamine receptor [K05840]
* 115618469: D(1) dopamine receptor-like [K05840]
* SLC8A3 (115607281): sodium/calcium exchanger 3 isoform X1 [K05849]
* SLC8A1 (115609918): sodium/calcium exchanger 1 isoform X1 [K05849]
* ATP2B4 (115602210): P-type Ca2+ transporter type 2B [K05850; EC 7.2.2.10]
* ATP2B1 (115604868): P-type Ca2+ transporter type 2B [K05850; EC 7.2.2.10]
* ATP2B2 (115614419): P-type Ca2+ transporter type 2B [K05850; EC 7.2.2.10]
* PLN (115609548): cardiac phospholamban [K05852]
* ATP2A3 (115601953): P-type Ca2+ transporter type 2A [K05853; EC 7.2.2.10]
* ATP2A2 (115614277): P-type Ca2+ transporter type 2A [K05853; EC 7.2.2.10]
* PLCD4 (115607818): phosphatidylinositol phospholipase C, delta [K05857; EC 3.1.4.11]
* PLCD1 (115608683): phosphatidylinositol phospholipase C, delta [K05857; EC 3.1.4.11]
* PLCD3 (115617757): phosphatidylinositol phospholipase C, delta [K05857; EC 3.1.4.11]
* PLCB2 (115606933): 1-phosphatidylinositol 4,5-bisphosphate phosphodiesterase beta-2 isoform X1 [K05858; EC 3.1.4.11]
* PLCB4 (115609999): 1-phosphatidylinositol 4,5-bisphosphate phosphodiesterase beta-4 isoform X1 [K05858; EC 3.1.4.11]
* PLCB1 (115610001): 1-phosphatidylinositol 4,5-bisphosphate phosphodiesterase beta-1 isoform X1 [K05858; EC 3.1.4.11]
* PLCG2 (115619893): 1-phosphatidylinositol 4,5-bisphosphate phosphodiesterase gamma-2 [K05859; EC 3.1.4.11]
* PLCE1 (115608812): phosphatidylinositol phospholipase C, epsilon [K05860; EC 3.1.4.11]
* PLCZ1 (115605170): phosphatidylinositol phospholipase C, zeta [K05861; EC 3.1.4.11]
* VDAC1 (115615798): voltage-dependent anion-selective channel protein 1 [K05862]
* SLC25A6 (115604309): ADP/ATP translocase 3 [K05863]
* SLC25A4 (115610928): ADP/ATP translocase 1 [K05863]
* SLC25A5 (115613083): ADP/ATP translocase 2 isoform X1 [K05863]
* TNNC1 (115614732): troponin C, slow skeletal and cardiac muscles [K05865]
* 115618033: calcium\/calmodulin-dependent protein kinase type IV-like [K05869; EC 2.7.11.17]
* CAMK4 (115619346): calcium\/calmodulin-dependent protein kinase type IV isoform X1 [K05869; EC 2.7.11.17]
* PTK2B (115609824): protein-tyrosine kinase 2-beta isoform X1 [K05871; EC 2.7.10.2]
* PPP3R1 (115610087): serine/threonine-protein phosphatase 2B regulatory subunit [K06268]
* PHKB (115601118): phosphorylase kinase alpha/beta subunit [K07190]
* PHKA2 (115604008): phosphorylase kinase alpha/beta subunit [K07190]
* PHKA1 (115613293): phosphorylase kinase alpha/beta subunit [K07190]
* ADCY1 (115612821): adenylate cyclase type 1 [K08041; EC 4.6.1.1]
* ADCY2 (115614173): adenylate cyclase type 2 isoform X1 [K08042; EC 4.6.1.1]
* ADCY3 (115610050): adenylate cyclase type 3 isoform X1 [K08043; EC 4.6.1.1]
* ADCY7 (115601291): adenylate cyclase type 7 isoform X1 [K08047; EC 4.6.1.1]
* ADCY8 (115616417): LOW QUALITY PROTEIN: adenylate cyclase type 8 [K08048; EC 4.6.1.1]
* ADCY9 (115607555): adenylate cyclase type 9 isoform X1 [K08049; EC 4.6.1.1]
* TGFA (115618540): protransforming growth factor alpha isoform X1 [K08774]
* CAMK1G (115602313): calcium\/calmodulin-dependent protein kinase type 1G [K08794; EC 2.7.11.17]
* CAMK1D (115605458): calcium\/calmodulin-dependent protein kinase type 1D isoform X1 [K08794; EC 2.7.11.17]
* PPIF (115608843): peptidyl-prolyl isomerase F (cyclophilin D) [K09565; EC 5.2.1.8]
* TNNC2 (115615010): troponin C, skeletal muscle [K12042]
* NOS1 (115614078): nitric oxide synthase, brain isoform X1 [K13240; EC 1.14.13.39]
* NOS2 (115602033): nitric oxide synthase, inducible isoform X1 [K13241; EC 1.14.13.39]
* NOS3 (115610765): nitric oxide synthase, endothelial isoform X1 [K13242; EC 1.14.13.39]
* PDE1B (115603098): calcium/calmodulin-dependent 3',5'-cyclic nucleotide phosphodiesterase 1B [K13755; EC 3.1.4.17]
* PDE1A (115608746): calcium/calmodulin-dependent 3',5'-cyclic nucleotide phosphodiesterase 1A isoform X1 [K13755; EC 3.1.4.17]
* PDE1C (115610583): calcium/calmodulin-dependent 3',5'-cyclic nucleotide phosphodiesterase 1C isoform X1 [K13755; EC 3.1.4.17]
* TPCN2 (115607408): two pore calcium channel protein 2 [K14077]
* VDAC2 (115608200): voltage-dependent anion-selective channel protein 2 [K15040]
* VDAC3 (115618532): voltage-dependent anion-selective channel protein 3 isoform X1 [K15041]
* TFEB (115602440): transcription factor EB [K15590]
* ORAI1 (115614309): calcium release-activated calcium channel protein 1 [K16056]
* ORAI2 (115601827): calcium release-activated calcium channel protein 2 [K16057]
* STIM1 (115602284): stromal interaction molecule 1 isoform X1 [K16059]
* TPCN1 (115614507): two pore calcium channel protein 1 [K16896]
* NFATC2 (115615330): nuclear factor of activated T-cells, cytoplasmic 2 isoform X1 [K17332]
* NFATC3 (115601258): nuclear factor of activated T-cells, cytoplasmic 3 isoform X1 [K17333]
* 115618937: nuclear factor of activated T-cells, cytoplasmic 3-like [K17333]
* PDGFB (115605603): platelet-derived growth factor subunit B [K17386]
* STIM2 (115610303): stromal interaction molecule 2 [K18196]
* FGF1 (115615723): fibroblast growth factor 1 [K18496]
* FGF2 (115604795): fibroblast growth factor 2 [K18497]
* PRKCB (115606584): protein kinase C beta type isoform X1 [K19662; EC 2.7.11.13]
* PRKCG (115602904): LOW QUALITY PROTEIN: protein kinase C gamma type [K19663; EC 2.7.11.13]
* MCU (115608615): calcium uniporter protein, mitochondrial isoform X1 [K20858]
* FGF23 (115605093): fibroblast growth factor 23 [K22428]
* FGF19 (115606753): fibroblast growth factor 19 [K22603]
* SLN (115604225): sarcolipin [K22642]
* MST1 (115614689): hepatocyte growth factor-like protein [K23441]
* CASQ2 (115601503): calsequestrin 2 [K23445]
* TRDN (115609714): triadin [K23449]

Name of this pathway: Calcium signaling pathway - Strigops habroptila (Kakapo)
KEGG pathway shab04020
Class: Environmental Information Processing > Signal transduction

Ca2+ that enters the cell from the outside is a principal source of signal Ca2+. Entry of Ca2+ is driven by the presence of a large electrochemical gradient across the plasma membrane. Cells use this external source of signal Ca2+ by activating various entry channels with widely different properties. The voltage-operated channels (VOCs) are found in excitable cells and generate the rapid Ca2+ fluxes that control fast cellular processes. There are many other Ca2+-entry channels, such as the receptor-operated channels (ROCs), for example the NMDA (N-methyl-D-aspartate) receptors (NMDARs) that respond to glutamate. There also are second-messenger-operated channels (SMOCs) and store-operated channels (SOCs). The other principal source of Ca2+ for signalling is the internal stores that are located primarily in the endoplasmic/sarcoplasmic reticulum (ER/SR), in which inositol-1,4,5-trisphosphate receptors (IP3Rs) or ryanodine receptors (RYRs) regulate the release of Ca2+. The principal activator of these channels is Ca2+ itself and this process of Ca2+-induced Ca2+ release is central to the mechanism of Ca2+ signalling. Various second messengers or modulators also control the release of Ca2+. IP3, which is generated by pathways using different isoforms of phospholipase C (PLCbeta, delta, epsilon, gamma and zeta), regulates the IP3Rs. Cyclic ADP-ribose (cADPR) releases Ca2+ via RYRs. Nicotinic acid adenine dinucleotide phosphate (NAADP) may activate a distinct Ca2+ release mechanism on separate acidic Ca2+ stores. Ca2+ release via the NAADP-sensitive mechanism may also feedback onto either RYRs or IP3Rs. cADPR and NAADP are generated by CD38. This enzyme might be sensitive to the cellular metabolism, as ATP and NADH inhibit it. The influx of Ca2+ from the environment or release from internal stores causes a very rapid and dramatic increase in cytoplasmic calcium concentration, which has been widely exploited for signal transduction. Some proteins, such as troponin C (TnC) involved in muscle contraction, directly bind to and sense Ca2+. However, in other cases Ca2+ is sensed through intermediate calcium sensors such as calmodulin (CALM).
